Xylan Metabolism in Cecembia lonarensis LW9
Subsystem of EMBL GEMs Cecembia lonarensis LW9, a genome-scale metabolic model of Cecembia lonarensis LW9. It holds 4 reactions and 2 genes.
The model file names no subsystems; reactions are grouped by the subsystem or pathway that their identifiers have in BiGG, VMH, KEGG or MetaCyc, so a group may be only a fragment of its pathway.

reaction | equation | compartment | EC | gene rule | PMID
GLCURS1: Alpha-glucuronidase, de-branching xylan | H2O + Xylan (4 backbone units, 1 glcur side chain) ⇌ D-Glucuronate + Xylotetraose | cytosol | - | WP_040401197.1 | -
XYLOS1: Exo-xylosidase | 3 H2O + Xylotetraose ⇌ 4 D-Xylose | cytosol | - | - | -
XYL2e: Xylanase (endo-acting) (extracellular) | H2O + Xylan (12 backbone units, 3 glcur side chain) → Xylan (4 backbone units, 1 glcur side chain) + Xylan (8 backbone units, 2 glcur side chain) | extracellular space | - | WP_009186781.1 | -
XYLe: Xylanase (endo-acting) (extracellular) | H2O + Xylan (8 backbone units, 2 glcur side chain) → 2 Xylan (4 backbone units, 1 glcur side chain) | extracellular space | - | WP_009186781.1 | -

Genes: WP_040401197.1, WP_009186781.1